MapMan bin: Protein modification > phosphorylation > CMGC protein kinase superfamily > protein kinase (RCK)
Species: Micromonas commoda
Database: MapMan bin assignment (PLAZA 5.0)
Identifier: 18.4.3.7
Parent bin: Protein modification > phosphorylation > CMGC protein kinase superfamily

Genes assigned to this bin (1):
- MCO10G407
